retinitis pigmentosa 68
Mus musculus, Rat Genome Database disease ontology annotations

A retinitis pigmentosa that has material basis in mutation in the SLC7A14 gene on chromosome 3q26.

Identifier: DOID:0110374
Synonyms: RP68; SLC7A14-RELATED CONDITION
Parent terms: is a autosomal recessive disease; is a retinitis pigmentosa
Evidence codes: ISO sequence orthology

Genes annotated directly (1):
- Slc7a14 (solute carrier family 7 (cationic amino acid transporter, y+ system), member 14): ISO from OMIM; ISO from ClinVar PMID:28492532
